One subsystem of EMBL GEMs Legionella drancourtii LLAP12, a genome-scale metabolic model of Legionella drancourtii LLAP12: 3 reactions and 2 genes.
The model file names no subsystems; reactions are grouped by the subsystem or pathway that their identifiers have in BiGG, VMH, KEGG or MetaCyc, so a group may be only a fragment of its pathway.

reaction | equation | compartment | EC | gene rule | PMID
B-ketoacyl synthetase (octadecanoate) | Acetyl-CoA + 23 H+ + 8 Malonyl-CoA + 16 NADPH → 8 CO2 + 9 CoA + 7 H2O + 16 NADP+ + Octadecanoate (n-C18:0) | cytosol | 2.3.1.41 | WP_006871475.1 and WP_040534393.1 | -
B-ketoacyl synthetase (n-C18:1) | Acetyl-CoA + 22 H+ + 8 Malonyl-CoA + 15 NADPH → 8 CO2 + 9 CoA + 7 H2O + 15 NADP+ + Octadecenoate (n-C18:1) | cytosol | - | WP_006871475.1 and WP_040534393.1 | -
B-ketoacyl synthetase (n-C16:1) | Acetyl-CoA + 19 H+ + 7 Malonyl-CoA + 13 NADPH → 7 CO2 + 8 CoA + 6 H2O + Hexadecenoate (n-C16:1) + 13 NADP+ | cytosol | - | WP_006871475.1 and WP_040534393.1 | -

Genes: WP_006871475.1, WP_040534393.1

Subsystem: Fatty acid synthesis